MapMan bin: RNA processing > RNA splicing > U2-type-intron-specific major spliceosome > U2 small nuclear ribonucleoprotein particle (snRNP) > U2AF pre-RNA splicing auxiliary factor complex > large subunit
Species: Arabidopsis thaliana
Database: MapMan bin assignment (Mercator4 X4, Ensembl Plants 39)
Identifier: 16.4.1.2.11.1
Parent bin: RNA processing > RNA splicing > U2-type-intron-specific major spliceosome > U2 small nuclear ribonucleoprotein particle (snRNP) > U2AF pre-RNA splicing auxiliary factor complex

Genes assigned to this bin (1):
- ATU2AF65A (U2 snRNP auxilliary factor, large subunit, splicing factor)
